Organism: Homo sapiens

Predicted complexes listed under this subunit:
1. [this subunit], ARL1 [hu.MAP2]

Subunit: ARF4